Organism: Haloarcula quadrata. Proteins placed by automatic annotation (unreviewed entries).

Member: glycine hydroxymethyltransferase (EC 2.1.2.1). Genes: glyA (BDK61_2030, A0A495R742)
  (6R)-5,10-methylene-5,6,7,8-tetrahydrofolate + glycine + H2O = (6S)-5,6,7,8-tetrahydrofolate + L-serine [RHEA:15481]
Member: formate--tetrahydrofolate ligase (EC 6.3.4.3). Genes: fhs (BDK61_4022, A0A495QW81)
  (6S)-5,6,7,8-tetrahydrofolate + formate + ATP = (6R)-10-formyltetrahydrofolate + ADP + phosphate [RHEA:20221]
Member: methylenetetrahydrofolate dehydrogenase (NADP(+)) (EC 1.5.1.5); methenyltetrahydrofolate cyclohydrolase (EC 3.5.4.9). Genes: folD (BDK61_3867, A0A495QVV4), folD (BDK61_2028, A0A495R6I7)
  (6R)-5,10-methylene-5,6,7,8-tetrahydrofolate + NADP(+) = (6R)-5,10-methenyltetrahydrofolate + NADPH [RHEA:22812]
  (6R)-5,10-methenyltetrahydrofolate + H2O = (6R)-10-formyltetrahydrofolate + H(+) [RHEA:23700]
Other members. Genes: BDK61_4007 (A0A495QVY0)

Pathway: tetrahydrofolate interconversion (one-carbon metabolism) in Haloarcula quadrata.
